ARPC2: predicted functional interactions
Reactome functional interaction network. Organism: Homo sapiens.

ARPC2 has a predicted functional interaction (classifier score) with ACTR3B (0.92), ARPC5L (0.98), CAPZA1 (0.90).